Tricarboxylic acid cycle in Cystoisospora suis

Class: Carbohydrate metabolism. Proteins placed by automatic annotation (unreviewed entries).

Sub-pathway: succinate from succinyl-CoA (ligase route)
Step 1 of 1: succinate--CoA ligase (ADP-forming) (EC 6.2.1.5). Genes: CSUI_003925 (A0A2C6L2Z6), CSUI_002305 (A0A2C6L8M6)
  succinate + ATP + CoA = succinyl-CoA + ADP + phosphate [RHEA:17661]

Not placed at a step:
Other members. Genes: CSUI_002732 (A0A2C6L6Y7), CSUI_001039 (A0A2C6LDW0)
